# Ubiquinone and other terpenoid-quinone biosynthesis - Cellulophaga baltica NN016038
KEGG pathway cbal00130
Organism: Cellulophaga baltica NN016038 (Prokaryotes > Bacteria > Bacteroidota > Cellulophaga)
Genes are placed on KEGG's reference pathway by orthology. The organism may not use every step.
Class: Metabolism > Metabolism of cofactors and vitamins

Menaquinone biosynthesis, chorismate (+ polyprenyl-PP) => menaquinol (module M00116, partly present):
1) Chorismate <=> Isochorismate (R01717, EC 5.4.4.2). Catalysed by isochorismate synthase: M667_13815.
2) Isochorismate => 2-Succinyl-5-enolpyruvyl-6-hydroxy-3-cyclohexene-1-carboxylate. Isochorismate + 2-Oxoglutarate <=> 2-Succinyl-5-enolpyruvyl-6-hydroxy-3-cyclohexene-1-carboxylate + CO2 (R08165, EC 2.2.1.9). Catalysed by 2-succinyl-5-enolpyruvyl-6-hydroxy-3-cyclohexene-1-carboxylate synthase: M667_13820.
3) 2-Succinyl-5-enolpyruvyl-6-hydroxy-3-cyclohexene-1-carboxylate => (1R,6R)-6-Hydroxy-2-succinylcyclohexa-2,4-diene-1-carboxylate. Reaction R08166. No gene is listed for this step.
4) (1R,6R)-6-Hydroxy-2-succinylcyclohexa-2,4-diene-1-carboxylate => 2-Succinylbenzoate. 2-Succinylbenzoate + H2O <=> (1R,6R)-6-Hydroxy-2-succinylcyclohexa-2,4-diene-1-carboxylate (R04031, EC 4.2.1.113). Catalysed by o-succinylbenzoate synthase: M667_13865.
5) 2-Succinylbenzoate => 2-Succinylbenzoyl-CoA. ATP + 2-Succinylbenzoate + CoA <=> AMP + Diphosphate + 2-Succinylbenzoyl-CoA (R04030, EC 6.2.1.26). Catalysed by o-succinylbenzoate---CoA ligase: M667_13875.
6) 2-Succinylbenzoyl-CoA <=> 1,4-Dihydroxy-2-naphthoyl-CoA. 2-Succinylbenzoyl-CoA <=> 1,4-Dihydroxy-2-naphthoyl-CoA + H2O (R07263, EC 4.1.3.36). Catalysed by naphthoate synthase: M667_16955.
7) 1,4-Dihydroxy-2-naphthoyl-CoA => 1,4-Dihydroxy-2-naphthoate. 1,4-Dihydroxy-2-naphthoyl-CoA + H2O <=> 1,4-Dihydroxy-2-naphthoate + CoA (R07262, EC 3.1.2.28). Catalysed by 1,4-dihydroxy-2-naphthoyl-CoA hydrolase: M667_13810.
8) 1,4-Dihydroxy-2-naphthoate + all-trans-Polyprenyl diphosphate => Demethylmenaquinol. all-trans-Polyprenyl diphosphate + 1,4-Dihydroxy-2-naphthoate <=> Demethylmenaquinol + Diphosphate + CO2 (R10757, EC 2.5.1.74). Catalysed by 1,4-dihydroxy-2-naphthoate polyprenyltransferase: M667_13840.
9) Demethylmenaquinol => Menaquinol. Demethylmenaquinol + S-Adenosyl-L-methionine <=> Menaquinol + S-Adenosyl-L-homocysteine (R09736, EC 2.1.1.163). Catalysed by demethylmenaquinone methyltransferase / 2-methoxy-6-polyprenyl-1,4-benzoquinol methylase: M667_08620.

Further reactions:
  2-Methyl-6-phytylquinol => 2,3-Dimethyl-5-phytylquinol. 2-Methyl-6-phytylquinol + S-Adenosyl-L-methionine <=> 2,3-Dimethyl-5-phytylquinol + S-Adenosyl-L-homocysteine (R07501, EC 2.1.1.295). Catalysed by MPBQ/MSBQ methyltransferase: M667_01525.
  6-Geranylgeranyl-2-methylbenzene-1,4-diol => 6-Geranylgeranyl-2,3-dimethylbenzene-1,4-diol. S-Adenosyl-L-methionine + 6-Geranylgeranyl-2-methylbenzene-1,4-diol <=> S-Adenosyl-L-homocysteine + 6-Geranylgeranyl-2,3-dimethylbenzene-1,4-diol (R10710, EC 2.1.1.295). Catalysed by MPBQ/MSBQ methyltransferase: M667_01525.
  2-Methoxy-6-all-trans-polyprenyl-1,4-benzoquinol => 5-Methoxy-2-methyl-3-(all-trans-polyprenyl)benzene-1,4-diol. S-Adenosyl-L-methionine + 2-Methoxy-6-all-trans-polyprenyl-1,4-benzoquinol <=> S-Adenosyl-L-homocysteine + 5-Methoxy-2-methyl-3-(all-trans-polyprenyl)benzene-1,4-diol (R09737, EC 2.1.1.201). Catalysed by demethylmenaquinone methyltransferase / 2-methoxy-6-polyprenyl-1,4-benzoquinol methylase: M667_08620.
  2-Methyl-6-solanyl-1,4-benzoquinol => Plastoquinol-9. S-Adenosyl-L-methionine + 2-Methyl-6-solanyl-1,4-benzoquinol <=> S-Adenosyl-L-homocysteine + Plastoquinol-9 (R10709, EC 2.1.1.295). Catalysed by MPBQ/MSBQ methyltransferase: M667_01525.
  Phylloquinol => Vitamin K1 epoxide. Gla protein + Vitamin K1 epoxide + H2O <=> Gla protein precursor + Phylloquinol + CO2 + Oxygen (R05144, EC 4.1.1.90). Catalysed by vitamin K-dependent gamma-carboxylase: M667_06850.
  Phylloquinone => Phylloquinol. Phylloquinone + NADH + H+ <=> Phylloquinol + NAD+ (R03816, EC 1.6.5.2). Catalysed by NAD(P)H dehydrogenase (quinone): M667_13090.
  Menaquinol => 2,3-Epoxymenaquinone. 2,3-Epoxymenaquinone + Gla protein + H2O <=> Menaquinol + Gla protein precursor + CO2 + Oxygen (R09991, EC 4.1.1.90). Catalysed by vitamin K-dependent gamma-carboxylase: M667_06850.
  Menaquinone => Menaquinol. Menaquinone + H+ + NADH <=> Menaquinol + NAD+ (R02964, EC 1.6.5.2). Catalysed by NAD(P)H dehydrogenase (quinone): M667_13090.
  3-(4-Hydroxyphenyl)pyruvate => Homogentisate. 3-(4-Hydroxyphenyl)pyruvate + Oxygen <=> Homogentisate + CO2 (R02521, EC 1.13.11.27). Catalysed by 4-hydroxyphenylpyruvate dioxygenase: M667_03780.
  2-Polyprenyl-6-methoxy-1,4-benzoquinone + S-Adenosyl-L-methionine <=> 2-Polyprenyl-3-methyl-6-methoxy-1,4-benzoquinone + S-Adenosyl-L-homocysteine (R08774). Catalysed by demethylmenaquinone methyltransferase / 2-methoxy-6-polyprenyl-1,4-benzoquinol methylase: M667_08620.
